Protein homeostasis > ubiquitin-proteasome system > ubiquitin-fold protein deconjugation > RUB deconjugation
Fragaria vesca, MapMan bin assignment (PLAZA 5.0)

Identifier: 19.2.3.3
Parent bin: Protein homeostasis > ubiquitin-proteasome system > ubiquitin-fold protein deconjugation
Child terms with annotated genes: Protein homeostasis > ubiquitin-proteasome system > ubiquitin-fold protein deconjugation > RUB deconjugation > COP9 signalosome complex (9); Protein homeostasis > ubiquitin-proteasome system > ubiquitin-fold protein deconjugation > RUB deconjugation > deneddylase activities (5)

Protein homeostasis > ubiquitin-proteasome system > ubiquitin-fold protein deconjugation > RUB deconjugation > COP9 signalosome complex (9):
FvH4_2g36890, FvH4_2g40000, FvH4_3g41360, FvH4_4g27570, FvH4_5g19860, FvH4_5g29770, FvH4_6g52990, FvH4_7g10110, FvH4_7g13330

Protein homeostasis > ubiquitin-proteasome system > ubiquitin-fold protein deconjugation > RUB deconjugation > deneddylase activities (5):
FvH4_6g48790, FvH4_3g33710, FvH4_5g19870, FvH4_4g37251, FvH4_4g33330
